Organism: Ancylobacter novellus DSM 506. Proteins placed by automatic annotation (unreviewed entries).

Other members. Genes: efp (Snov_1625, D7AAC7)

Pathway: polypeptide chain elongation (protein biosynthesis) in Ancylobacter novellus DSM 506.
